EMBL GEMs Knoellia subterranea KCTC 19937: Lipids
Organism: Knoellia subterranea KCTC 19937
5 reactions and 4 genes.
The model file names no subsystems; reactions are grouped by the subsystem or pathway that their identifiers have in BiGG, VMH, KEGG or MetaCyc, so a group may be only a fragment of its pathway.

1. Acetyl CoA C acyltransferase  decanoyl CoA (ACACT5r_1), EC 2.3.1.16
   Acetyl-CoA + Decanoyl CoA <-> 3-Oxododecanoyl-CoA + CoA  (cytosol)
   Genes: WP_035902940.1

2. Acetyl CoA C acyltransferase  dodecanoyl CoA (ACACT6r_1)
   Acetyl-CoA + Dodecanoyl CoA n C120CoA <-> 3-Oxotetradecanoyl-CoA + CoA  (cytosol)
   Genes: WP_035902940.1

3. Acyl CoA dehydrogenase  2 methylbutnoyl CoA (ACOAD20), EC 1.3.99.2
   O2 + 2 2-Methylbutanoyl-CoA -> 2 H2O + 2 Trans-2-Methylbut-2-enoyl-CoA  (cytosol)
   Genes: WP_035905773.1

4. Acyl CoA dehydrogenase  decanoyl CoA (ACOAD4_1), EC 1.1.1, 1.3.99.3
   NAD+ + Decanoyl CoA <-> Trans-Dec-2-enoyl-CoA + H+ + NADH  (cytosol)
   Genes: WP_035905801.1 or WP_035906501.1

5. Acyl CoA dehydrogenase  dodecanoyl CoA (ACOAD5_1)
   NAD+ + Dodecanoyl CoA n C120CoA <-> H+ + NADH + Trans Dodec 2 enoyl CoA  (cytosol)
   Genes: WP_035905801.1 or WP_035906501.1